# Rap1b
Organism: Rattus norvegicus (translated from human by orthology)
Modification: phosphorylation
Evidence: text mining, prediction, high-throughput screens or automatic expansion of pathway diagrams; not curated as such by hand; the effect may be indirect
Protein name: Ras-related protein Rap-1b

Proteins and sites reported downstream:
- Mapk1: Thr183 [NCI-PID; PMID 16820412]; Tyr185 [NCI-PID; PMID 16820412]
- Mapk3: Thr203 [NCI-PID; PMID 16820412]; Tyr205 [NCI-PID; PMID 16820412]
- Mtor: Ser2448 [REACH; PMID 26844834]
- Src: Tyr419 [REACH; PMID 34725437]